Pathway: C5-Branched dibasic acid metabolism - Paenibacillus sophorae
KEGG pathway psop00660
Organism: Paenibacillus sophorae (Prokaryotes > Bacteria > Bacilli > Paenibacillus)
Genes are placed on KEGG's reference pathway by orthology. The organism may not use every step.
Class: Metabolism > Carbohydrate metabolism

## Isoleucine biosynthesis, pyruvate => 2-oxobutanoate (module M00535, partly present)
(1) Pyruvate => (R)-2-Methylmalate. Reaction R07399. No gene is listed for this step.
(2) (R)-2-Methylmalate <=> 2-Methylmaleate. (R)-2-Methylmalate <=> 2-Methylmaleate + H2O (R03896, EC 4.2.1.35). Catalysed by 3-isopropylmalate/(R)-2-methylmalate dehydratase large subunit: leuC (KP014_22035); 3-isopropylmalate/(R)-2-methylmalate dehydratase small subunit: leuD (KP014_22030).
(3) 2-Methylmaleate <=> D-erythro-3-Methylmalate. 2-Methylmaleate + H2O <=> D-erythro-3-Methylmalate (R03898, EC 4.2.1.35). Catalysed by 3-isopropylmalate/(R)-2-methylmalate dehydratase large subunit: leuC; 3-isopropylmalate/(R)-2-methylmalate dehydratase small subunit: leuD.
(4) D-erythro-3-Methylmalate <=> 2-Oxobutanoate. 2-Oxobutanoate + CO2 + NADH + H+ <=> D-erythro-3-Methylmalate + NAD+ (R00994, EC 1.1.1.85). Catalysed by 3-isopropylmalate dehydrogenase: leuB (KP014_10405).

## Further reactions
Pyruvate => (S)-2-Acetolactate. (S)-2-Acetolactate + CO2 <=> 2 Pyruvate (R00226, EC 2.2.1.6). Catalysed by acetolactate synthase I/II/III large subunit: KP014_23880, alsS (KP014_07460), ilvB (KP014_10360); acetolactate synthase I/III small subunit: ilvN (KP014_10365).
(S)-2-Acetolactate => (R)-Acetoin. (S)-2-Acetolactate <=> (R)-Acetoin + CO2 (R02948, EC 4.1.1.5). Catalysed by acetolactate decarboxylase: budA (KP014_07455).
Itaconate <=> Itaconyl-CoA. ATP + Itaconate + CoA <=> ADP + Orthophosphate + Itaconyl-CoA (R02404, EC 6.2.1.5). Catalysed by succinyl-CoA synthetase alpha subunit: sucD (KP014_19925); succinyl-CoA synthetase beta subunit: sucC (KP014_19930).

## Compounds on the reference map, across all species
Pyruvate; Acetyl-CoA; L-Glutamate; 2-Oxoglutarate; Acetate; Glyoxylate; Propanoyl-CoA; 2-Oxobutanoate; cis-Aconitate; Itaconate; Itaconyl-CoA; 4-Methylene-L-glutamate; (R)-Acetoin; (3S)-Citramalyl-CoA; 4-Methylene-L-glutamine; Mesaconate; 2-Methylmaleate; trans-Aconitate; (R)-2-Methylmalate; (S)-2-Methylmalate; 2-Hydroxyglutarate; Propanoyl phosphate; L-threo-3-Methylaspartate; (S)-2-Acetolactate; L-erythro-3-Methylmalyl-CoA; 2-Methylfumaryl-CoA; L-threo-3-Methylmalate; Methyloxaloacetate; D-threo-3-Methylmalate; D-erythro-3-Methylmalate; Parapyruvate; 4-Hydroxy-4-methylglutamate; 4-Methylene-2-oxoglutarate; 4-Methyl-L-glutamate; 2-Hydroxyparaconate

## Related pathways
Glycolysis / Gluconeogenesis; Citrate cycle (TCA cycle); Alanine, aspartate and glutamate metabolism; Valine, leucine and isoleucine biosynthesis; Pyruvate metabolism; Propanoate metabolism; Nicotinate and nicotinamide metabolism
